A KEGG organism pathway
Organism: Methylovorus sp. MP688 (Prokaryotes > Bacteria > Betaproteobacteria > Methylovorus)
Genes are placed on KEGG's reference pathway by orthology. The organism may not use every step.

Reactions:
  Formamide => Ammonia. Formamide + H2O <=> Formate + Ammonia (R00524, EC 3.5.1.49). Catalysed by formamidase: MPQ_0731.
  Glycine <=> L-Serine. 5,10-Methylenetetrahydrofolate + Glycine + H2O <=> Tetrahydrofolate + L-Serine (R00945, EC 2.1.2.1). Catalysed by glycine hydroxymethyltransferase: glyA (MPQ_0872).

This pathway is Cyanoamino acid metabolism - Methylovorus sp. MP688.
KEGG pathway mep00460
Class: Metabolism > Metabolism of other amino acids
